Path2Models BMID000000142791: Aminobenzoate degradation
Organism: Natrinema sp. (strain J7-2)
5 reactions and 5 genes.
The model assigns no subsystems; reactions are grouped by the KEGG pathway of their KEGG reaction, so a group may be only a fragment of its pathway. Arrows are two-way because the pipeline did not curate directions.

1. 4-Nitrophenyl phosphate phosphohydrolase, EC 3.1.3.1, 3.1.3.2, 3.1.3.41
   H2O + 4-nitrophenyl phosphate <=> H(+) + 4-nitrophenolate + phosphate  (intracellular)
   Genes: NJ7G_4357

2. Benzoyl phosphate phosphohydrolase, EC 3.6.1.7
   H2O + Benzoyl phosphate <=> 2 H(+) + benzoate + phosphate  (intracellular)
   Genes: NJ7G_1510

3. benzoylformate carboxy-lyase (benzaldehyde-forming), EC 4.1.1.7
   H(+) + phenylglyoxylate <=> CO(2) + benzaldehyde  (intracellular)
   Genes: NJ7G_1218

4. 4-Hydroxybenzoylformate carboxy-lyase, EC 4.1.1.7
   H(+) + 4-hydroxyphenylglyoxylate <=> CO(2) + 4-hydroxybenzaldehyde  (intracellular)
   Genes: NJ7G_1218

5. (S)-3-Hydroxybutanoyl-CoA hydro-lyase, EC 4.2.1.-, 4.2.1.116, 4.2.1.17, 4.2.1.55
   H2O + crotonoyl-CoA(4-) <=> (S)-3-hydroxybutanoyl-CoA(4-)  (intracellular)
   Genes: NJ7G_2020 or NJ7G_3489